One subsystem of EMBL GEMs Microscilla marina ATCC 23134, a genome-scale metabolic model of Microscilla marina ATCC 23134: 35 reactions and 16 genes.
The model file names no subsystems; reactions are grouped by the subsystem or pathway that their identifiers have in BiGG, VMH, KEGG or MetaCyc, so a group may be only a fragment of its pathway.

1. Acetaldehyde reversible transport
   Acetaldehyde [extracellular space] ⇌ Acetaldehyde [cytosol]
   Genes: none (spontaneous)

2. L alanine reversible transport via proton symport
   L-Alanine [extracellular space] + H+ [extracellular space] ⇌ L-Alanine [cytosol] + H+ [cytosol]
   Genes: WP_002693669.1 or WP_004155965.1

3. Alanine-Sodium symporter
   L-Alanine [extracellular space] + Sodium [extracellular space] → L-Alanine [cytosol] + Sodium [cytosol]
   Genes: WP_004155965.1

4. ARGtiDF
   L-Arginine [extracellular space] ⇌ L-Arginine [cytosol]
   Genes: WP_002704860.1

5. CO2 transporter via diffusion
   CO2 [extracellular space] ⇌ CO2 [cytosol]
   Genes: none (spontaneous)

6. Deoxyadenosine transport in via proton symport
   Deoxyadenosine [extracellular space] + H+ [extracellular space] → Deoxyadenosine [cytosol] + H+ [cytosol]
   Genes: WP_002695672.1

7. Deoxycytidine transport in via proton symport
   Deoxycytidine [extracellular space] + H+ [extracellular space] → Deoxycytidine [cytosol] + H+ [cytosol]
   Genes: WP_002695672.1

8. Deoxyuridine transport in via proton symport
   Deoxyuridine [extracellular space] + H+ [extracellular space] → Deoxyuridine [cytosol] + H+ [cytosol]
   Genes: WP_002695672.1

9. Ethanolamine transport via diffusion  extracellular
   Ethanolamine [extracellular space] ⇌ Ethanolamine [cytosol]

10. D-glucose transport in via proton symport
   D-Glucose [extracellular space] + H+ [extracellular space] → D-Glucose [cytosol] + H+ [cytosol]
   Genes: WP_002694570.1

11. Glyceraldehyde facilitated diffusion
   D-Glyceraldehyde [extracellular space] ⇌ D-Glyceraldehyde [cytosol]
   Genes: WP_002696154.1

12. Glycolate transport via proton symport, reversible
   Glycolate [extracellular space] + H+ [extracellular space] ⇌ Glycolate [cytosol] + H+ [cytosol]

13. Glycerol transport via channel
   Glycerol [cytosol] ⇌ Glycerol [extracellular space]
   Genes: WP_002696154.1

14. Glycine reversible transport via proton symport
   Glycine [extracellular space] + H+ [extracellular space] ⇌ Glycine [cytosol] + H+ [cytosol]
   Genes: WP_004155965.1

15. Glutathione transport
   Reduced glutathione [extracellular space] → Reduced glutathione [cytosol]

16. H2O transport via diffusion
   H2O [extracellular space] ⇌ H2O [cytosol]
   Genes: none (spontaneous)

17. H2St
   Hydrogen sulfide [extracellular space] ⇌ Hydrogen sulfide [cytosol]
   Genes: none (spontaneous)

18. Potassium reversible transport  via proton symport
   H+ [extracellular space] + Potassium [extracellular space] → H+ [cytosol] + Potassium [cytosol]
   Genes: WP_002703511.1 or WP_045113931.1 or (WP_002693798.1 and WP_045113931.1)

19. L lysine reversible transport via proton symport
   H+ [extracellular space] + L-Lysine [extracellular space] → H+ [cytosol] + L-Lysine [cytosol]
   Genes: WP_002704860.1

20. LYStiDF
   L-Lysine [extracellular space] ⇌ L-Lysine [cytosol]
   Genes: WP_002704860.1

21. Melibiose transport in via symport
   H+ [extracellular space] + Melibiose [extracellular space] → H+ [cytosol] + Melibiose [cytosol]

22. Sodium proton antiporter  HNA is 11
   Sodium [cytosol] + H+ [extracellular space] → H+ [cytosol] + Sodium [extracellular space]
   Genes: WP_002705758.1

23. Sodium proton antiporter (H:NA is 1.5)
   2 Sodium [cytosol] + 3 H+ [extracellular space] → 3 H+ [cytosol] + 2 Sodium [extracellular space]
   Genes: WP_002695400.1

24. Ammonia reversible transport
   Ammonium [extracellular space] ⇌ Ammonium [cytosol]
   Genes: none (spontaneous)

25. NO transport (diffusion)
   Nitric oxide [extracellular space] ⇌ Nitric oxide [cytosol]

26. O2 transport  diffusion
   O2 [extracellular space] ⇌ O2 [cytosol]
   Genes: none (spontaneous)

27. Phosphate reversible transport via symport
   H+ [extracellular space] + Phosphate [extracellular space] ⇌ H+ [cytosol] + Phosphate [cytosol]
   Genes: WP_002696922.1

28. L proline reversible transport via proton symport
   H+ [extracellular space] + L-Proline [extracellular space] ⇌ H+ [cytosol] + L-Proline [cytosol]
   Genes: WP_002704131.1

29. Na+/Proline-L symporter
   Sodium [extracellular space] + L-Proline [extracellular space] → Sodium [cytosol] + L-Proline [cytosol]
   Genes: WP_002699392.1 or WP_002704131.1

30. Pyridoxine transport via diffusion
   Pyridoxine [extracellular space] ⇌ Pyridoxine [cytosol]

31. Spermidine transport out via proton antiport
   Spermidine [cytosol] + H+ [extracellular space] → H+ [cytosol] + Spermidine [extracellular space]
   Genes: WP_002695648.1

32. Urea transport via facilitate diffusion
   Urea [extracellular space] ⇌ Urea [cytosol]
   Genes: WP_002696154.1

33. Uridine transport in via proton symport
   H+ [extracellular space] + Uridine [extracellular space] → H+ [cytosol] + Uridine [cytosol]
   Genes: WP_002695672.1

34. Ornithine transport via diffusion
   Ornithine [extracellular space] ⇌ Ornithine [cytosol]
   Genes: WP_002704860.1

35. Putrescine/ornithine antiporter
   Ornithine [cytosol] + Putrescine [extracellular space] ⇌ Putrescine [cytosol] + Ornithine [extracellular space]
   Genes: WP_002704850.1

Genes: WP_002693669.1, WP_004155965.1, WP_002704860.1, WP_002695672.1, WP_002694570.1, WP_002696154.1, WP_002703511.1, WP_045113931.1, WP_002693798.1, WP_002705758.1, WP_002695400.1, WP_002696922.1, WP_002704131.1, WP_002699392.1, WP_002704850.1, WP_002695648.1

Subsystem: Transport, extracellular